MapMan bin: Protein biosynthesis > mRNA quality control > NMD Nonsense-Mediated Decay > effector protein (UPF1)
Species: Schrenkiella parvula
Database: MapMan bin assignment (PLAZA 5.0)
Identifier: 17.3.2.3
Parent bin: Protein biosynthesis > mRNA quality control > NMD Nonsense-Mediated Decay

Genes assigned to this bin (1):
- Sp2g11810
